Organism: Mus musculus (translated from human by orthology)

Regulation collected from pathway and interaction resources:
Signalling regulators without a cited paper, each activates [this gene product]: Yy1 [Wang]
Yy1 (Transcriptional repressor protein YY1) induces transcription of [this gene product] [ExTRI, NTNU.Curated, SIGNOR, TRRUST, DoRothEA confidence D; PMID 19720140]

Target: Gdap1
Identifier: O88741
Protein name: Ganglioside-induced differentiation-associated protein 1